Organism: Olea europaea var. sylvestris
Source: Oeuropaea_sylvestrisCyc enzyme list, placed on PMN pathways by enzyme name (computationally predicted pathway/genome database)

Reactions in order:
1. (2E,6E)-farnesyl diphosphate => (+)-(R)-germacrene-A + diphosphate (EC 4.2.3.23)
   enzyme: germacrene A synthase, encoded by Oeu022446.1, Oeu052539.1, Oeu052540.1, Oeu045774.1, Oeu045763.1, Oeu010928.1, Oeu029062.1, Oeu016009.1, Oeu017975.1, Oeu017974.2, Oeu017983.1, Oeu052187.1
2. (+)-(R)-germacrene-A + dioxygen + a reduced [NADPH-hemoprotein reductase] => germacra-1(10),4,11(13)-trien-12-ol + H2O + an oxidized [NADPH-hemoprotein reductase]
   enzyme: germacrene A oxidase, encoded by Oeu021909.1
3. germacra-1(10),4,11(13)-trien-12-ol + a reduced [NADPH-hemoprotein reductase] + dioxygen => germacra-1(10),4,11(13)-trien-12-al + an oxidized [NADPH-hemoprotein reductase] + 2 H2O
   enzyme: germacrene A oxidase, encoded by Oeu021909.1
4. germacra-1(10),4,11(13)-trien-12-al + dioxygen + a reduced [NADPH-hemoprotein reductase] => germacrene acid + an oxidized [NADPH-hemoprotein reductase] + H2O + H+
   enzyme: germacrene A oxidase, encoded by Oeu021909.1
5. germacrene acid + a reduced [NADPH-hemoprotein reductase] + dioxygen => 6α-hydroxy-germacra-1(10),4,11(13)-trien-12-oate + an oxidized [NADPH-hemoprotein reductase] + H2O
   no enzyme is linked to this step in the database
6. 6α-hydroxy-germacra-1(10),4,11(13)-trien-12-oate + H+ => costunolide + H2O (spontaneous)
7. germacrene acid + a reduced [NADPH-hemoprotein reductase] + dioxygen => 8α-hydroxy-germacra-1(10),4,11(13)-trien-12-oate + an oxidized [NADPH-hemoprotein reductase] + H2O
   no enzyme is linked to this step in the database
   follows step 4
8. 8α-hydroxy-germacra-1(10),4,11(13)-trien-12-oate + H+ => 8-epi-inunolide + H2O (spontaneous)
9. germacrene acid + a reduced [NADPH-hemoprotein reductase] + dioxygen => 8β-hydroxy-germacra-1(10),4,11(13)-trien-12-oate + an oxidized [NADPH-hemoprotein reductase] + H2O (EC 1.14.14.168)
   no enzyme is linked to this step in the database
   follows step 4
10. 8β-hydroxy-germacra-1(10),4,11(13)-trien-12-oate + H+ => inunolide + H2O
   no enzyme is linked to this step in the database

Genes (13): Oeu022446.1, Oeu052539.1, Oeu052540.1, Oeu045774.1, Oeu045763.1, Oeu010928.1, Oeu029062.1, Oeu016009.1, Oeu017975.1, Oeu017974.2, Oeu017983.1, Oeu052187.1, Oeu021909.1

This is the pathway costunolide biosynthesis

Identifier: PWY-6540
Pathway class: Sesquiterpene Lactone Biosynthesis
Expected taxonomic range: Viridiplantae; cellular organisms
Expected taxonomic range: Viridiplantae; cellular organisms
References: PMID 12127586, 12011356, 11299372, 20351109

Summary (from the reference record of this pathway):
Chicory roots contain a number of bitter-tasting compounds called sesquiterpene lactones which are postulated to originate from a common germacranolide, (+)-costunolide. Sesquiterpenoid lactones are a major class of plant secondary metabolites mainly found in Asteraceae. The sesquiterpene lactones in chicory act as antifeedants towards insects and also suspected to act as antifungal and antibacterial agents. Several thousand sesquiterpenoid lactones are known, all of them contain either guaiane, eudesmane, or a germacrane structure of which (+)-costunolide is structurally the simplest and is generally accepted as the parent compound of guaianolides, eudesmanolides, or germacranolides [PMID 12011356]. Cichorium intybus roots are baked, ground and used as a coffee additive or substitute during times of coffee unavailability. Chicory leaves are used in Mediterranean cuisine, known as Belgium endive or French endive. Most of the enzymatic steps of costunolide biosynthesis I have been experimentally proven, and the cloning of the respective genes are underway [PMID 12011356], [PMID 11299372]. In Chicory the most abundant lactones are guaianolides called lactucin and lactucopicrin. The biosynthesis of lactucin is suggested to occur via the (+)-costunolide pathway. costunolide biosynthesis II pathway differs from costunolide biosynthesis I as three of its steps are catalyzed by the same enzyme namely, germacrene A oxidase (GAO1). This pathway is evolutionarily conserved in the three main subfamilies of Asteraceae as well as the basal phyllogenetic species; Barnadesia spinosa. The authors demonstrated the capacity of GAO1 enzymes to catalyze the non-natural substrate amphordiene to artemisinic acid. The amorphodiene oxidase enzyme showed little activity towards the oxidation of germacrene A, indicating that the ancestral GAO1 retained catalytic plasticity, where as the diverged AMO1 had lost that capacity [PMID 20351109].
